Organism: Rhodobacter sphaeroides 2.4.1
Source: GCF_000012905Cyc 28.1 (computationally predicted pathway/genome database)

Steps:
1. a 2,3,4-saturated fatty acyl-[acp] + a malonyl-[acp] + H+ => a 3-oxoacyl-[acyl-carrier protein] + CO2 + a soluble [acyl-carrier protein] (EC 2.3.1.41)
   enzyme: 3-oxoacyl-(acyl-carrier-protein) synthase II, encoded by fabF (RSP_2464)
   enzyme: 3-oxoacyl-(acyl-carrier-protein) synthase I, encoded by fabB (RSP_3177)
   enzyme: 3-oxoacyl-(acyl carrier protein) synthase, encoded by RSP_3468
2. a 3-oxoacyl-[acyl-carrier protein] + NADPH + H+ => a (3R)-3-hydroxyacyl-[acyl-carrier protein] + NADP+ (EC 1.1.1.100)
   enzyme: Putative short chain dehydrogenase, encoded by RSP_6005, RSP_3440
   enzyme: Short-chain dehydrogenase/reductase, encoded by fabG1 (RSP_2538)
   enzyme: Short-chain dehydrogenase/reductase SDR, encoded by fabG (RSP_3888)
   enzyme: 2-hydroxycyclohexane-1-carbonyl-CoA dehydrogenase, encoded by RSP_3963
   enzyme: 3-oxoacyl-(acyl-carrier protein) reductase / Short-chain dehydrogenase/reductase SDR, encoded by RSP_2371
   enzyme: 3-oxoacyl-(acyl-carrier-protein) reductase, encoded by RSP_0747, fabG (RSP_2461)
   enzyme: Putative 3-oxoacyl-(acyl-carrier-protein) reductase, encoded by RSP_0610
3. a (3R)-3-hydroxyacyl-[acyl-carrier protein] => a trans-2-enoyl-[acyl-carrier protein] + H2O (EC 4.2.1.59)
   enzyme: 3-hydroxyacyl-(acyl-carrier-protein) dehydratase, encoded by fabZ (RSP_2712)
   enzyme: 3-hydroxyacyl-[acyl-carrier-protein] dehydratase FabA, encoded by fabA (RSP_3178)
4. a trans-2-enoyl-[acyl-carrier protein] + NADH + H+ => a 2,3,4-saturated fatty acyl-[acp] + NAD+ (EC 1.3.1.9)
   enzyme: Enoyl-(acyl-carrier-protein) reductase (NADH), encoded by fabI1 (RSP_2344), fabI (RSP_3176), RSP_1256
5. NADPH + a trans-2-enoyl-[acyl-carrier protein] + H+ => a 2,3,4-saturated fatty acyl-[acp] + NADP+ (EC 1.3.1.10, 1.3.1.104, 1.3.1.39)
   enzyme: Enoyl-(acyl-carrier-protein) reductase (NADH), encoded by RSP_1256, fabI1 (RSP_2344), fabI (RSP_3176)
   follows step 3

Genes (16): fabF, fabB, RSP_3468, RSP_6005, fabG1, fabG, RSP_3963, RSP_2371, RSP_3440, RSP_0747, RSP_0610, fabZ, fabA, fabI1, fabI, RSP_1256

The pathway described above is: fatty acid elongation -- saturated

Identifier: FASYN-ELONG-PWY
Pathway class: Fatty Acid Biosynthesis
Linked pathways: an acetoacetyl-[acp] -> fatty acid biosynthesis initiation (bacteria and plants)
Evidence: computational
